NAD(+) biosynthesis in Ploceus nigricollis

Class: Cofactor biosynthesis. Proteins placed by automatic annotation (unreviewed entries).

Sub-pathway: nicotinamide D-ribonucleotide from 5-phospho-alpha-D-ribose 1-diphosphate and nicotinamide
Step 1 of 1: nicotinamide phosphoribosyltransferase (EC 2.4.2.12). Genes: Nampt (PLONIG_R06732, A0A7L0Y5G3)
  beta-nicotinamide D-ribonucleotide + diphosphate = 5-phospho-alpha-D-ribose 1-diphosphate + nicotinamide + H(+) [RHEA:16149]

Sub-pathway: nicotinate D-ribonucleotide from nicotinate
Step 1 of 1: nicotinate phosphoribosyltransferase (EC 6.3.4.21). Genes: Naprt (PLONIG_R05650, A0A7L0YKY6)
  5-phospho-alpha-D-ribose 1-diphosphate + nicotinate + ATP + H2O = nicotinate beta-D-ribonucleotide + ADP + phosphate + diphosphate [RHEA:36163]

Sub-pathway: deamido-NAD(+) from nicotinate D-ribonucleotide
Step 1 of 1: nicotinate-nucleotide adenylyltransferase (EC 2.7.7.18); nicotinamide-nucleotide adenylyltransferase (EC 2.7.7.1). Genes: Nmnat3 (PLONIG_R12484, A0A7L0Y6H3), Nmnat1 (PLONIG_R01762, A0A7L0Z643)
  nicotinate beta-D-ribonucleotide + ATP + H(+) = deamido-NAD(+) + diphosphate [RHEA:22860]
  beta-nicotinamide D-ribonucleotide + ATP + H(+) = diphosphate + NAD(+) [RHEA:21360]

Not placed at a step:
Other members. Genes: Qprt (PLONIG_R04275, A0A7L0YBS5), Nadsyn1 (PLONIG_R06941, A0A7L0YPM8)
